RNA degradation - Muriicola soli
KEGG pathway mur03018
Organism: Muriicola soli (Prokaryotes > Bacteria > Bacteroidota > Muriicola)
The steps and any description are KEGG's general ones. This genome's genes are matched to them by orthology.
Class: Genetic Information Processing > Folding, sorting and degradation

## Genes
  EQY75_10030: phosphopyruvate hydratase [K01689; EC 4.2.1.11]
  EQY75_02105: polyribonucleotide nucleotidyltransferase [K00962; EC 2.7.7.8]
  EQY75_12175: DEAD/DEAH box helicase [K11927; EC 5.6.2.7]
  rnr (EQY75_12990): ribonuclease R [K12573; EC 3.1.13.1]
  EQY75_07735: DEAD/DEAH box helicase [K05592; EC 5.6.2.7]
  EQY75_03610: RecQ family ATP-dependent DNA helicase [K03654; EC 5.6.2.4]
  EQY75_04835: RecQ family ATP-dependent DNA helicase [K03654; EC 5.6.2.4]
  EQY75_09530: transcription termination factor Rho [K03628]
  rny (EQY75_03675): ribonuclease Y [K18682; EC 3.1.-.-]
  pfkA (EQY75_04460): 6-phosphofructokinase [K00850; EC 2.7.1.11]
  dnaK (EQY75_07165): molecular chaperone DnaK [K04043]
  groL (EQY75_10910): chaperonin GroEL [K04077; EC 5.6.1.7]
  ppk1 (EQY75_04045): polyphosphate kinase 1 [K00937; EC 2.7.4.1]
  ppk2 (EQY75_00135): polyphosphate kinase 2 [K22468; EC 2.7.4.34]
  ppk2 (EQY75_00140): polyphosphate kinase 2 [K22468; EC 2.7.4.34]
  EQY75_08970: HD domain-containing protein [K00974; EC 2.7.7.72, 3.1.3.-, 3.1.4.-]
